Organism: Eucalyptus grandis
Source: MapMan bin assignment (PLAZA 5.0)

Component Clp1 (1):
LOC104419345

Component Pcf11 (2):
- LOC104441387 (polyadenylation and cleavage factor homolog 4)
- LOC104438418 (polyadenylation and cleavage factor homolog 4)

MapMan bin: RNA processing > RNA 3'-end processing > mRNA polyadenylation > Cleavage Factor II (CF-IIm) complex
Identifier: 16.3.1.5
Parent bin: RNA processing > RNA 3'-end processing > mRNA polyadenylation
Child terms with annotated genes: RNA processing > RNA 3'-end processing > mRNA polyadenylation > Cleavage Factor II (CF-IIm) complex > component Clp1 (1); RNA processing > RNA 3'-end processing > mRNA polyadenylation > Cleavage Factor II (CF-IIm) complex > component Pcf11 (2)
